MapMan bin: Cytoskeleton organisation > actin and tubulin folding > post-CCT Tubulin folding pathway > TFC tubulin folding cofactors > cofactor (TFC-B)
Species: Actinidia chinensis
Database: MapMan bin assignment (PLAZA 5.0)
Identifier: 20.3.3.1.2
Parent bin: Cytoskeleton organisation > actin and tubulin folding > post-CCT Tubulin folding pathway > TFC tubulin folding cofactors

Genes assigned to this bin (1):
- Actinidia40001
